# Tyrosine metabolism - Apaloderma vittatum (bar-tailed trogon)
KEGG pathway avit00350
Organism: Apaloderma vittatum (bar-tailed trogon) (Eukaryotes > Animals > Birds > other Telluraves)
The steps and any description are KEGG's general ones. This genome's genes are matched to them by orthology.
Class: Metabolism > Amino acid metabolism

Tyrosine degradation, tyrosine => homogentisate (module M00044, complete in this genome)
Step 1: L-Tyrosine <=> 3-(4-Hydroxyphenyl)pyruvate. L-Tyrosine + 2-Oxoglutarate <=> 3-(4-Hydroxyphenyl)pyruvate + L-Glutamate (R00734, EC 2.6.1.1, 2.6.1.5). Catalysed by tyrosine aminotransferase: TAT (104280432); aspartate aminotransferase, cytoplasmic: GOT1 (104279593); aspartate aminotransferase, mitochondrial: GOT2 (104276385).
Step 2: 3-(4-Hydroxyphenyl)pyruvate => Homogentisate. 3-(4-Hydroxyphenyl)pyruvate + Oxygen <=> Homogentisate + CO2 (R02521, EC 1.13.11.27). Catalysed by 4-hydroxyphenylpyruvate dioxygenase: HPD (104281141).
Step 3: Homogentisate => 4-Maleylacetoacetate. Homogentisate + Oxygen <=> 4-Maleylacetoacetate (R02519, EC 1.13.11.5). Catalysed by homogentisate 1,2-dioxygenase: HGD (104272495).
Step 4: 4-Maleylacetoacetate <=> 4-Fumarylacetoacetate (R03181, EC 5.2.1.2). Catalysed by maleylacetoacetate isomerase: GSTZ1 (104273316).
Step 5: 4-Fumarylacetoacetate => Acetoacetate + Fumarate. Acetoacetate + Fumarate <=> 4-Fumarylacetoacetate + H2O (R01364, EC 3.7.1.2). Catalysed by fumarylacetoacetase: FAH (104272047).

Thyroid hormone biosynthesis, tyrosine => triiodothyronine/thyroxine (module M00043, complete in this genome)
Step 1: L-Tyrosine => 3-Iodo-L-tyrosine. Hydroiodic acid + 3-Iodo-L-tyrosine <=> Iodine + L-Tyrosine (R03539, EC 1.11.1.8). Catalysed by thyroid peroxidase: TPO (104270482).
Step 2: 3-Iodo-L-tyrosine => 3,5-Diiodo-L-tyrosine. Hydroiodic acid + 3,5-Diiodo-L-tyrosine <=> 3-Iodo-L-tyrosine + Iodine (R03973, EC 1.11.1.8). Catalysed by thyroid peroxidase: TPO.
Step 3: 3,5-Diiodo-L-tyrosine => Triiodothyronine. 3-Iodo-L-tyrosine + 3,5-Diiodo-L-tyrosine + Hydrogen peroxide <=> Triiodothyronine + Dehydroalanine + 2 H2O (R03953, EC 1.11.1.8). Catalysed by thyroid peroxidase: TPO.
Step 4: From the product of step 2: 3,5-Diiodo-L-tyrosine => Thyroxine. 2 3,5-Diiodo-L-tyrosine + Hydrogen peroxide <=> Thyroxine + Dehydroalanine + 2 H2O (R03208, EC 1.11.1.8). Catalysed by thyroid peroxidase: TPO.

Catecholamine biosynthesis, tyrosine => dopamine => noradrenaline => adrenaline (module M00042, partly present)
Step 1: L-Tyrosine => 3,4-Dihydroxy-L-phenylalanine. L-Tyrosine + Oxygen <=> 3,4-Dihydroxy-L-phenylalanine + H2O (R00731, EC 1.14.18.1). Catalysed by tyrosinase: TYR (104268688). Alternatively: Tetrahydrobiopterin + L-Tyrosine + Oxygen <=> 3,4-Dihydroxy-L-phenylalanine + Dihydrobiopterin + H2O (R01815, EC 1.14.16.2). Catalysed by tyrosine 3-monooxygenase: 104277176, TH (104279701).
Step 2: 3,4-Dihydroxy-L-phenylalanine => Dopamine. 3,4-Dihydroxy-L-phenylalanine <=> Dopamine + CO2 (R02080, EC 4.1.1.28). Catalysed by aromatic-L-amino-acid/L-tryptophan decarboxylase: DDC (104267198).
Step 3: Dopamine => L-Noradrenaline. Dopamine + 2 Ascorbate + Oxygen <=> L-Noradrenaline + 2 Monodehydroascorbate + H2O (R02535, EC 1.14.17.1). Catalysed by dopamine beta-monooxygenase: DBH (104275314).
Step 4: L-Noradrenaline => L-Adrenaline. Reaction R02533. No gene is listed for this step.

Further reactions
  3,4-Dihydroxyphenylacetaldehyde => 3,4-Dihydroxyphenylacetate. 3,4-Dihydroxyphenylacetaldehyde + NAD+ + H2O <=> 3,4-Dihydroxyphenylacetate + NADH + H+ (R03300, EC 1.2.1.5). Catalysed by aldehyde dehydrogenase (NAD(P)+): 104272340.
  3,4-Dihydroxyphenylacetate => Homovanillate. S-Adenosyl-L-methionine + 3,4-Dihydroxyphenylacetate <=> S-Adenosyl-L-homocysteine + Homovanillate (R03304, EC 2.1.1.6). Catalysed by catechol O-methyltransferase: COMT (104270136).
  3,4-Dihydroxyphenylacetaldehyde => 3,4-Dihydroxyphenylacetate. 3,4-Dihydroxyphenylacetaldehyde + NADP+ + H2O <=> 3,4-Dihydroxyphenylacetate + NADPH + H+ (R03302, EC 1.2.1.5). Catalysed by aldehyde dehydrogenase (NAD(P)+): 104272340.
  L-Dopachrome <=> 5,6-Dihydroxyindole-2-carboxylate (R03673, EC 5.3.3.12). Catalysed by dopachrome tautomerase: DCT (104270471).
  5,6-Dihydroxyindole-2-carboxylate => 5,6-Indolequinone-2-carboxylic acid. 2 5,6-Dihydroxyindole-2-carboxylate + Oxygen <=> 2 5,6-Indolequinone-2-carboxylic acid + 2 H2O (R08965, EC 1.14.18.-). Catalysed by tyrosinase-related protein 1: TYRP1 (104268637).
  5,6-Dihydroxyindole => Indole-5,6-quinone. 2 5,6-Dihydroxyindole + Oxygen <=> 2 Indole-5,6-quinone + 2 H2O (R04884, EC 1.14.18.1). Catalysed by tyrosinase: TYR.
  L-Tyrosine => Tyramine. L-Tyrosine <=> Tyramine + CO2 (R00736, EC 4.1.1.28). Catalysed by aromatic-L-amino-acid/L-tryptophan decarboxylase: DDC.
  Tyramine => 4-Hydroxyphenylacetaldehyde. Tyramine + H2O + Oxygen <=> 4-Hydroxyphenylacetaldehyde + Ammonia + Hydrogen peroxide (R02382, EC 1.4.3.21, 1.4.3.4). Catalysed by monoamine oxidase: 104270455; primary-amine oxidase: 104277039.
  4-Hydroxyphenylacetaldehyde <=> 4-Hydroxyphenylacetate. 4-Hydroxyphenylacetaldehyde + NAD+ + H2O <=> 4-Hydroxyphenylacetate + NADH + H+ (R02695, EC 1.2.1.5). Catalysed by aldehyde dehydrogenase (NAD(P)+): 104272340.
  3-Fumarylpyruvate => Pyruvate + Fumarate. 3-Fumarylpyruvate + H2O <=> Fumarate + Pyruvate (R01085, EC 3.7.1.5). Catalysed by acylpyruvate hydrolase: FAHD1 (104281194).
  Gentisate aldehyde => 2,5-Dihydroxybenzoate. 2,5-Dihydroxybenzoate + Hydrogen peroxide <=> Gentisate aldehyde + Oxygen + H2O (R02657, EC 1.2.3.1). Catalysed by aldehyde oxidase: 104275859.
  4-Hydroxyphenylacetaldehyde <=> 4-Hydroxyphenylacetate. 4-Hydroxyphenylacetaldehyde + NADP+ + H2O <=> 4-Hydroxyphenylacetate + NADPH + H+ (R02697, EC 1.2.1.5). Catalysed by aldehyde dehydrogenase (NAD(P)+): 104272340.
  L-Tyrosine => Dopaquinone. 3,4-Dihydroxy-L-phenylalanine + L-Tyrosine + Oxygen <=> Dopaquinone + 3,4-Dihydroxy-L-phenylalanine + H2O (R02078, EC 1.14.18.1). Catalysed by tyrosinase: TYR.
  3-(4-Hydroxyphenyl)pyruvate <=> 2-Hydroxy-3-(4-hydroxyphenyl)propenoate (R03342, EC 5.3.2.1). Catalysed by phenylpyruvate tautomerase: 104269541, 104269692.
  Dopamine => 3,4-Dihydroxyphenylacetaldehyde. Dopamine + H2O + Oxygen <=> 3,4-Dihydroxyphenylacetaldehyde + Ammonia + Hydrogen peroxide (R04300, EC 1.4.3.21, 1.4.3.4). Catalysed by monoamine oxidase: 104270455; primary-amine oxidase: 104277039.
  Dopamine => 3-Methoxytyramine. S-Adenosyl-L-methionine + Dopamine <=> S-Adenosyl-L-homocysteine + 3-Methoxytyramine (R04301, EC 2.1.1.6). Catalysed by catechol O-methyltransferase: COMT.
  3-Methoxytyramine => 3-Methoxy-4-hydroxyphenylacetaldehyde. 3-Methoxytyramine + H2O + Oxygen <=> 3-Methoxy-4-hydroxyphenylacetaldehyde + Hydrogen peroxide + Ammonia (R04890, EC 1.4.3.4). Catalysed by monoamine oxidase: 104270455.
  3-Methoxy-4-hydroxyphenylacetaldehyde => Homovanillate. 3-Methoxy-4-hydroxyphenylacetaldehyde + NAD+ + H2O <=> Homovanillate + NADH + H+ (R04888, EC 1.2.1.5). Catalysed by aldehyde dehydrogenase (NAD(P)+): 104272340.
  3-Methoxy-4-hydroxyphenylacetaldehyde => Homovanillate. 3-Methoxy-4-hydroxyphenylacetaldehyde + NADP+ + H2O <=> Homovanillate + NADPH + H+ (R04889, EC 1.2.1.5). Catalysed by aldehyde dehydrogenase (NAD(P)+): 104272340.
  L-Noradrenaline => 3,4-Dihydroxymandelaldehyde. L-Noradrenaline + H2O + Oxygen <=> 3,4-Dihydroxymandelaldehyde + Ammonia + Hydrogen peroxide (R02532, EC 1.4.3.4). Catalysed by monoamine oxidase: 104270455.
  3,4-Dihydroxymandelaldehyde <=> 3,4-Dihydroxymandelate. 3,4-Dihydroxymandelaldehyde + NAD+ + H2O <=> 3,4-Dihydroxymandelate + NADH + H+ (R04882, EC 1.2.1.5). Catalysed by aldehyde dehydrogenase (NAD(P)+): 104272340.
  3,4-Dihydroxymandelate <=> 3-Methoxy-4-hydroxymandelate. S-Adenosyl-L-methionine + 3,4-Dihydroxymandelate <=> S-Adenosyl-L-homocysteine + 3-Methoxy-4-hydroxymandelate (R04887, EC 2.1.1.6). Catalysed by catechol O-methyltransferase: COMT.
  3,4-Dihydroxymandelaldehyde <=> 3,4-Dihydroxymandelate. 3,4-Dihydroxymandelaldehyde + NADP+ + H2O <=> 3,4-Dihydroxymandelate + NADPH + H+ (R04883, EC 1.2.1.5). Catalysed by aldehyde dehydrogenase (NAD(P)+): 104272340.
  L-Noradrenaline => L-Normetanephrine. S-Adenosyl-L-methionine + L-Noradrenaline <=> S-Adenosyl-L-homocysteine + L-Normetanephrine (R02534, EC 2.1.1.6). Catalysed by catechol O-methyltransferase: COMT.
  L-Normetanephrine => 3-Methoxy-4-hydroxyphenylglycolaldehyde. L-Normetanephrine + H2O + Oxygen <=> 3-Methoxy-4-hydroxyphenylglycolaldehyde + Ammonia + Hydrogen peroxide (R04893, EC 1.4.3.4). Catalysed by monoamine oxidase: 104270455.
  3-Methoxy-4-hydroxyphenylglycolaldehyde => 3-Methoxy-4-hydroxymandelate. 3-Methoxy-4-hydroxyphenylglycolaldehyde + NAD+ + H2O <=> 3-Methoxy-4-hydroxymandelate + NADH + H+ (R04891, EC 1.2.1.5). Catalysed by aldehyde dehydrogenase (NAD(P)+): 104272340.
  3-Methoxy-4-hydroxyphenylglycolaldehyde => 3-Methoxy-4-hydroxymandelate. 3-Methoxy-4-hydroxyphenylglycolaldehyde + NADP+ + H2O <=> 3-Methoxy-4-hydroxymandelate + NADPH + H+ (R04892, EC 1.2.1.5). Catalysed by aldehyde dehydrogenase (NAD(P)+): 104272340.
  L-Adrenaline => 3,4-Dihydroxymandelaldehyde. L-Adrenaline + H2O + Oxygen <=> 3,4-Dihydroxymandelaldehyde + Methylamine + Hydrogen peroxide (R02919, EC 1.4.3.4). Catalysed by monoamine oxidase: 104270455.
  L-Adrenaline => L-Metanephrine. S-Adenosyl-L-methionine + L-Adrenaline <=> S-Adenosyl-L-homocysteine + L-Metanephrine (R02920, EC 2.1.1.6). Catalysed by catechol O-methyltransferase: COMT.
  L-Metanephrine => 3-Methoxy-4-hydroxyphenylglycolaldehyde. L-Metanephrine + H2O + Oxygen <=> 3-Methoxy-4-hydroxyphenylglycolaldehyde + Hydrogen peroxide + Methylamine (R04894, EC 1.4.3.4). Catalysed by monoamine oxidase: 104270455.
  3,4-Dihydroxyphenylethyleneglycol <=> 3,4-Dihydroxymandelaldehyde. 3,4-Dihydroxyphenylethyleneglycol + NAD+ <=> 3,4-Dihydroxymandelaldehyde + NADH + H+ (R04880, EC 1.1.1.1). Catalysed by S-(hydroxymethyl)glutathione dehydrogenase / alcohol dehydrogenase: 104273921; alcohol dehydrogenase 1/7: 104268248, 104268786, 104271483.
  3,4-Dihydroxyphenylethyleneglycol => 3-Methoxy-4-hydroxyphenylethyleneglycol. S-Adenosyl-L-methionine + 3,4-Dihydroxyphenylethyleneglycol <=> S-Adenosyl-L-homocysteine + 3-Methoxy-4-hydroxyphenylethyleneglycol (R04881, EC 2.1.1.6). Catalysed by catechol O-methyltransferase: COMT.

Compounds on the reference map, across all species
Pyruvate; Succinate; L-Tyrosine; Fumarate; Phenol; Acetoacetate; Succinate semialdehyde; 3,4-Dihydroxy-L-phenylalanine; Tyramine; Hydroquinone; Homogentisate; L-Noradrenaline; 2,5-Dihydroxybenzoate; 4-Hydroxyphenylacetate; L-Adrenaline; 4-Coumarate; Dopaquinone; 4-Maleylacetoacetate; 3,5-Diiodo-L-tyrosine; 4-Fumarylacetoacetate; 3,4-Dihydroxyphenylacetate; 3-(4-Hydroxyphenyl)pyruvate; Maleic acid; L-Dopachrome; Thyroxine; Rosmarinate; Maleylpyruvate; N-Methyltyramine; Triiodothyronine; 3-Fumarylpyruvate; 3-Iodo-L-tyrosine; 2-Oxohept-3-enedioate; 4-Chlorophenylacetate; Dopamine; 4-Hydroxyphenylacetaldehyde; (R)-3-(4-Hydroxyphenyl)lactate; 3,4-Dihydroxyphenylacetaldehyde; 3-(3,4-Dihydroxyphenyl)pyruvate; 5-Carboxy-2-oxohept-3-enedioate; 5,6-Dihydroxyindole-2-carboxylate; 5-Carboxymethyl-2-hydroxymuconate; 3-Amino-3-(4-hydroxyphenyl)propanoate; 2-Hydroxy-5-carboxymethylmuconate semialdehyde; 4-(L-Alanin-3-yl)-2-hydroxy-cis,cis-muconate 6-semialdehyde; 5-(L-Alanin-3-yl)-2-hydroxy-cis,cis-muconate 6-semialdehyde; 4-Hydroxyphenylacetyl-CoA; 2-Hydroxy-3-(4-hydroxyphenyl)propenoate; 3,4-Dihydroxyphenylethyleneglycol; 3,4-Dihydroxymandelaldehyde; 5,6-Dihydroxyindole; Indole-5,6-quinone; 3,4-Dihydroxymandelate; 3-Methoxy-4-hydroxyphenylacetaldehyde; Homovanillate; 3-Methoxy-4-hydroxyphenylglycolaldehyde; 3-Methoxy-4-hydroxymandelate; Gentisate aldehyde; 3-Methoxytyramine; L-Metanephrine; L-Normetanephrine; 3-Hydroxyphenylacetate; 3-Methoxy-4-hydroxyphenylethyleneglycol; 4-Hydroxyphenylacetylglutamic acid; p-Hydroxyphenylacetylglycine; 2-Hydroxyhepta-2,4-dienedioate; 2-Carboxy-2,3-dihydro-5,6-dihydroxyindole; 4-Hydroxyphenylethanol; Salidroside; Stizolobate; Stizolobinate; Hordenine; 2,4-Dihydroxyhept-2-enedioate; 3,4-Dihydroxyphenylpropanoate; Cysteinyldopa; Phaeomelanin; Eumelanin; 5,6-Indolequinone-2-carboxylic acid; (R)-3-(3,4-Dihydroxyphenyl)lactate

Modules complete in this genome
  Thyroid hormone biosynthesis, tyrosine => triiodothyronine/thyroxine (M00043)
  Tyrosine degradation, tyrosine => homogentisate (M00044)

Related pathways
  Citrate cycle (TCA cycle); Phenylalanine metabolism; Phenylalanine, tyrosine and tryptophan biosynthesis; Pyruvate metabolism; Butanoate metabolism
